A KEGG organism pathway
Organism: Leguminivora glycinivorella (soybean pod borer) (Eukaryotes > Animals > Insects > Lepidoptera)
Projected from a reference pathway through KEGG orthologs, so not all of it need apply to this organism.

Genes
Roc1a (125229067): RING-box protein 1A [K03868; EC 2.3.2.32]
Cul4 (125225224): cullin-4A [K10609]
pic (125232492): DNA damage-binding protein 1 [K10610]
125228670: DNA repair protein complementing XP-C cells homolog [K10838]
Xpc (125229050): DNA repair protein complementing XP-C cells homolog [K10838]
125240493: DNA repair protein complementing XP-C cells homolog [K10838]
125241386: DNA repair protein complementing XP-C cells homolog [K10838]
Rad23 (125227968): UV excision repair protein RAD23 homolog A [K10839]
125239997: caltractin-like isoform X1 [K10840]
125233626: DNA excision repair protein ERCC-6-like [K10841]
125225109: DNA-directed RNA polymerase II subunit RPB1-like [K03006; EC 2.7.7.6]
125225673: LOW QUALITY PROTEIN: DNA-directed RNA polymerase II subunit RPB1-like [K03006; EC 2.7.7.6]
125238657: uncharacterized protein LOC125238657 isoform X1 [K03006; EC 2.7.7.6]
RpII140 (125227086): DNA-directed RNA polymerase II subunit RPB2 [K03010; EC 2.7.7.6]
RpII33 (125232917): DNA-directed RNA polymerase II subunit RPB3 [K03011]
Polr2D (125230541): DNA-directed RNA polymerase II subunit Rpb4 [K03012]
Rpb5 (125234750): DNA-directed RNA polymerases I, II, and III subunit RPABC1 [K03013]
RpII18 (125228171): DNA-directed RNA polymerases I, II, and III subunit RPABC2 [K03014]
Rpb7 (125232872): DNA-directed RNA polymerase II subunit RPB7 [K03015]
Rpb8 (125239942): DNA-directed RNA polymerases I, II, and III subunit RPABC3 [K03016]
RpII15 (125241566): DNA-directed RNA polymerase II subunit RPB9 [K03017]
Rpb10 (125237611): DNA-directed RNA polymerases I, II, and III subunit RPABC5 [K03007]
Rpb12 (125225529): DNA-directed RNA polymerases I, II, and III subunit RPABC4 [K03009]
Rpb11 (125228331): DNA-directed RNA polymerase II subunit RPB11 [K03008]
Polr2M (125227783): uncharacterized protein LOC125227783 [K21987]
Cdk7 (125234271): cyclin-dependent kinase 7 [K02202; EC 2.7.11.22, 2.7.11.23]
Mat1 (125239881): CDK-activating kinase assembly factor MAT1 [K10842]
CycH (125228208): cyclin-H [K06634]
hay (125231540): LOW QUALITY PROTEIN: general transcription and DNA repair factor IIH helicase subunit XPB [K10843; EC 5.6.2.4]
Xpd (125234125): general transcription and DNA repair factor IIH helicase subunit XPD [K10844; EC 5.6.2.3]
Tfb5 (125231158): general transcription factor IIH subunit 5 [K10845]
Tfb1 (125230457): general transcription factor IIH subunit 1 [K03141]
Ssl1 (125230449): general transcription factor IIH subunit 2 [K03142]
Tfb4 (125238305): general transcription factor IIH subunit 3 [K03143]
mrn (125234727): general transcription factor IIH subunit 4 [K03144]
mus201 (125226834): LOW QUALITY PROTEIN: DNA excision repair protein ERCC-5 homolog [K10846]
Xpac (125225778): DNA repair protein complementing XP-A cells homolog [K10847]
RpA-70 (125230210): LOW QUALITY PROTEIN: replication protein A 70 kDa DNA-binding subunit [K07466]
RPA2 (125230160): replication protein A 32 kDa subunit [K10739]
mei-9 (125226465): LOW QUALITY PROTEIN: DNA repair endonuclease XPF [K10848; EC 3.1.-.-]
Ercc1 (125224591): DNA excision repair protein ERCC-1 [K10849]
PolD1 (125228273): LOW QUALITY PROTEIN: DNA polymerase delta catalytic subunit [K02327; EC 2.7.7.7]
PolD2 (125232258): DNA polymerase delta subunit 2 [K02328]
PolD3 (125240174): DNA polymerase delta subunit 3 [K03504]
DNApol-epsilon255 (125232730): LOW QUALITY PROTEIN: DNA polymerase epsilon catalytic subunit 1 [K02324; EC 2.7.7.7]
DNApol-epsilon58 (125242401): DNA polymerase epsilon subunit 2 [K02325; EC 2.7.7.7]
Chrac-14 (125237212): DNA polymerase epsilon subunit 3 [K02326; EC 2.7.7.7]
PolE4 (125226268): DNA polymerase epsilon subunit 4 [K03506; EC 2.7.7.7]
Pcna (125226325): proliferating cell nuclear antigen [K04802]
Gnf1 (125241389): replication factor C subunit 1 [K10754]
RfC4 (125235852): replication factor C subunit 2 [K10755]
125241575: replication factor C subunit 4 [K10755]
RfC38 (125229495): replication factor C subunit 3 [K10756]
RfC3 (125230682): replication factor C subunit 5 [K10756]
DNAlig1 (125237781): DNA ligase 1 isoform X1 [K10747; EC 6.5.1.1, 6.5.1.6, 6.5.1.7]

Name of this pathway: Nucleotide excision repair - Leguminivora glycinivorella (soybean pod borer)
KEGG pathway lgly03420
Class: Genetic Information Processing > Replication and repair
